Retinol metabolism in Cottoperca gobio

Class: Cofactor metabolism. Proteins placed by automatic annotation (unreviewed entries).

Member: NADP-retinol dehydrogenase (EC 1.1.1.300). Genes: rdh10a (A0A6J2RX62)
  all-trans-retinol + NADP(+) = all-trans-retinal + NADPH + H(+) [RHEA:25033]
